Siroheme biosynthesis in Alkalicoccus daliensis

Class: Porphyrin-containing compound metabolism. Proteins placed by automatic annotation (unreviewed entries).

Sub-pathway: sirohydrochlorin from precorrin-2
Step 1 of 1: precorrin-2 dehydrogenase (EC 1.3.1.76). Genes: SAMN04488053_11925 (A0A1H0KPX7)
  precorrin-2 + NAD(+) = sirohydrochlorin + NADH + 2 H(+) [RHEA:15613]
